MAPK signaling pathway - Chelonia mydas (green sea turtle)
KEGG pathway cmy04010
Organism: Chelonia mydas (green sea turtle) (Eukaryotes > Animals > Reptiles > Testudines)
Projected from a reference pathway through KEGG orthologs, so not all of it need apply to this organism.
Class: Environmental Information Processing > Signal transduction

The mitogen-activated protein kinase (MAPK) cascade is a highly conserved module that is involved in various cellular functions, including cell proliferation, differentiation and migration. Mammals express at least four distinctly regulated groups of MAPKs, extracellular signal-related kinases (ERK)-1/2, Jun amino-terminal kinases (JNK1/2/3), p38 proteins (p38alpha/beta/gamma/delta) and ERK5, that are activated by specific MAPKKs: MEK1/2 for ERK1/2, MKK3/6 for the p38, MKK4/7 (JNKK1/2) for the JNKs, and MEK5 for ERK5. Each MAPKK, however, can be activated by more than one MAPKKK, increasing the complexity and diversity of MAPK signalling. Presumably each MAPKKK confers responsiveness to distinct stimuli. For example, activation of ERK1/2 by growth factors depends on the MAPKKK c-Raf, but other MAPKKKs may activate ERK1/2 in response to pro-inflammatory stimuli.

## Interactions and regulation (reference wiring, genes placed by orthology)
- 3',5'-Cyclic AMP activates RAPGEF2 and PRKACB group (PRKACB, 102930962 [PKA], 102937534 [PKA], 102937758 [PKA], 119564816 [PKA]).
- RAPGEF2 activates HRAS group (HRAS, KRAS, RRAS2, RRAS, MRAS, 102943017 [KRAS]).
- HRAS group activates BRAF and RAF1.
- HRAS group is linked to MAP3K1 (relation type not given).
- RAF1 phosphorylates MAP2K1 and MAP2K2.
- MAP2K2 phosphorylates MAPK3/MAPK1.
- MAPK3/MAPK1 binds LAMTOR3.
- MAPK3/MAPK1 phosphorylates MAPT, STMN1, PLA2G4A group (PLA2G4A, 102930792 [PLA2G4], 102936869 [PLA2G4], 102937094 [PLA2G4], 102937323 [PLA2G4], 102937553 [PLA2G4], 102937778 [PLA2G4], 102938233 [PLA2G4], 102942934 [PLA2G4], 102947510 [PLA2G4], 102947735 [PLA2G4], 119567853 [PLA2G4]), MKNK1/MKNK2, RPS6KA2 group (RPS6KA2, RPS6KA6, RPS6KA3, RPS6KA1), ELK4 and the complex of MYC + MAX.
- LAMTOR3 binds MAP2K1 and MAP2K2.
- MAP2K1 phosphorylates MAPK3/MAPK1.
- RPS6KA2 group phosphorylates ATF4.
- MKNK1/MKNK2 phosphorylates ATF4.
- BRAF phosphorylates MAP2K1 and MAP2K2.
- MAP3K1 phosphorylates CHUK/IKBKB/IKBKG, MAP2K4, MAP2K1 and MAP2K2.
- CHUK/IKBKB/IKBKG acts indirectly on NFKB1 group (NFKB1, NFKB2, RELA, RELB).
- MAP2K4 binds MAPK8IP3, CRKL/CRK/102932780 [CRK] and ARRB1.
- MAP2K4 phosphorylates MAPK10/MAPK9/MAPK8.
- MAPK8IP3 binds MAP3K1.
- MAPK10/MAPK9/MAPK8 binds MAPK8IP3 and CRKL/CRK/102932780 [CRK].
- MAPK10/MAPK9/MAPK8 phosphorylates JUN/FOS and TP53.
- MAPK10/MAPK9/MAPK8 inhibits NFATC1 and NFATC3 by phosphorylation.
- PRKACB group phosphorylates RAP1A/RAP1B.
- RAP1A/RAP1B activates BRAF.
- Diacylglycerol activates PRKCA/PRKCB/PRKCG and PRKACB group.
- PRKCA/PRKCB/PRKCG phosphorylates HRAS group and RAF1.
- CACNA1A group (CACNA1A, CACNA1B, CACNA1C, CACNA1D, CACNA1E, CACNA1G, CACNA1H, CACNA1I, CACNA1S, CACNA2D1, CACNA2D2, CACNA2D3, CACNA2D4, CACNB1, CACNB2, CACNB3, CACNB4, CACNG1, CACNG2, CACNG3, CACNG4, CACNG5, CACNG6, CACNG7, CACNG8) is linked to RASGRF1/RASGRF2 and RASGRP1 group (RASGRP1, RASGRP2, RASGRP3, RASGRP4) via Calcium cation.
- RASGRP1 group activates HRAS group.
- RASGRF1/RASGRF2 activates HRAS group.
- EGF group (EGF, TGFA, EREG, AREG, FGF1, FGF2, FGF8, FGF4, FGF3, FGF22, FGF5, FGF18, FGF9, FGF10, FGF7, FGF17, FGF6, FGF20, FGF16, FGF19, FGF21, FGF23, NGF, BDNF, NTF3, INS, IGF1, IGF2, PDGFA, PDGFB, PDGFD, PDGFC, CSF1, KITLG, VEGFB, VEGFA, PGF, VEGFC, VEGFD, HGF, ANGPT1, ANGPT2, ANGPT4, EFNA4, EFNA3, EFNA1, EFNA5, GDNF, NRTN, ARTN, PSPN, 102938426 [FGF], 119564394 [PGF], 102939944 [ANGPT2], 102942493 [EFNA]) activates EGFR group (EGFR, ERBB2, ERBB3, ERBB4, FGFR1, FGFR2, FGFR3, FGFR4, NGFR, NTRK1, NTRK2, INSR, IGF1R, PDGFRA, PDGFRB, CSF1R, KIT, FLT3, FLT1, FLT4, KDR, MET, TEK, EPHA2, RET, 102947773 [NGFR], 102930345 [FLT1]).
- GNA12/GNG12/122463396 [GNG12] activates RASA2.
- RASA2 inhibits HRAS group.
- SOS2/SOS1 binds GRB2.
- SOS2/SOS1 activates HRAS group.
- GRB2 binds EGFR group.
- NF1 inhibits HRAS group.
- RASA1 inhibits HRAS group.
- PTPRR group (PTPRR, PTPN5, PTPN7, DUSP3) inhibits MAPK3/MAPK1 by dephosphorylation.
- DUSP1 group (DUSP1, DUSP8, DUSP2, DUSP16, DUSP5, DUSP4, DUSP7, DUSP6, DUSP10, 102936766 [DUSP10]) inhibits MAPK3/MAPK1 by dephosphorylation.
- HSPA8 group (HSPA8, 102932979 [HSPA1_6_8], 102935471 [HSPA1_6_8], 102947120 [HSPA1_6_8]) inhibits MAPK10/MAPK9/MAPK8.
- PPP3CA group (PPP3CA, PPP3CB, PPP3CC, PPP3R1) dephosphorylates NFATC1 and NFATC3.
- The complex of SRF + ELK4 induces expression of FOS.
- SRF binds ELK4.
- RAC1 group (RAC1, CDC42, RAC2, RAC3) activates MAP3K1 and PAK1/PAK2.
- PAK1/PAK2 phosphorylates MAP3K2/MAP3K3/102931859 [MAP3K3].
- MAP4K4/NRK phosphorylates MAP3K1.
- MAP4K3 phosphorylates MAP3K1.
- MAP3K9/MAP3K10/MAP3K21 phosphorylates MAP2K7.
- MAP2K7 binds MAPK8IP3.
- MAP2K7 phosphorylates MAPK10/MAPK9/MAPK8.
- MAP3K8 phosphorylates MAP3K14, CHUK/IKBKB/IKBKG, MAP2K1 and MAP2K2.
- MAP3K14 acts indirectly on NFKB1 group.
- MAP3K14 phosphorylates CHUK/IKBKB/IKBKG.
- PPM1A/PPM1N inhibits MAP2K3, MAP2K6, MAP2K7 and MAP2K4 by dephosphorylation.
- MAP2K6 phosphorylates MAPK14 group (MAPK14, MAPK11, MAPK12, MAPK13).
- MAPK14 group phosphorylates ATF2, TP53, ELK4, DDIT3, MAX, MEF2C, MAPKAPK5, MAPKAPK2/MAPKAPK3, RPS6KA5/RPS6KA4 and CDC25B.
- RPS6KA5/RPS6KA4 phosphorylates ATF4.
- MAPKAPK2/MAPKAPK3 phosphorylates HSPB1 and ATF4.
- MAPKAPK5 phosphorylates HSPB1.
- MAP2K3 phosphorylates MAPK14 group.
- MAPK8IP1/MAPK8IP2 binds MAPK10/MAPK9/MAPK8, MAP2K7 and MAP3K11.
- MAP3K11 binds MAPK8IP3.
- MAP3K11 phosphorylates MAP2K7.
- DUSP8 group (DUSP8, DUSP2, DUSP16, DUSP5, DUSP4, DUSP7, DUSP10, 102936766 [DUSP10]) inhibits MAPK10/MAPK9/MAPK8 and MAPK14 group by dephosphorylation.
- MECOM inhibits MAPK10/MAPK9/MAPK8.
- TNF activates TNFRSF1A.
- TNFRSF1A is linked to TRADD (relation type not given).
- TRADD activates TRAF2.
- TRADD indirectly activates CASP3.
- CASP3 activates STK4/STK3, PAK1/PAK2 and MAP3K1.
- TRAF2 activates MAP4K2, MAP3K5, MAP3K1 and TAB1.
- TAB1 activates MAP3K7.
- MAP3K7 phosphorylates MAP3K14, CHUK/IKBKB/IKBKG, MAP2K3, MAP2K6 and NLK/119566508 [NLK].
- MAP3K5 phosphorylates MAP2K3 and MAP2K6.
- 102933972 [IL1B]/102936298 [IL1B] activates IL1RAP/102937532 [IL1R1].
- IL1RAP/102937532 [IL1R1] activates MYD88.
- MYD88 activates IRAK4.
- IRAK4 indirectly activates TRAF6.
- TRAF6 binds TAB1.
- FASLG activates FAS.
- FAS activates DAXX.
- DAXX activates MAP3K5.
- TGFB1/TGFB2/TGFB3 activates TGFBR2/TGFBR1/102946534 [TGFBR2].
- TGFBR2/TGFBR1/102946534 [TGFBR2] activates DAXX.
- MAP3K12/MAP3K13 phosphorylates MAP2K7.
- MAP3K20 phosphorylates MAP2K7.
- MAP3K6 phosphorylates MAP2K3 and MAP2K6.
- AKT3/AKT1/AKT2 inhibits MAP3K5 and MAP2K4 by phosphorylation.
- PTPRR group inhibits MAPK10/MAPK9/MAPK8 and MAPK14 group by dephosphorylation.
- GADD45A/GADD45G/GADD45B activates MAP3K4.
- MAP3K4 activates MAP2K3 and MAP2K6 by phosphorylation.
- TAB2 binds TRAF6.
- TAB2 activates MAP3K7.
- ECSIT binds TRAF6.
- TAOK1/TAOK3/TAOK2 activates MAP2K3 and MAP2K6 by phosphorylation.
- PPM1B inhibits MAP3K7 by dephosphorylation.
- PPP5C inhibits MAP3K5 by dephosphorylation.
- MAP2K5 phosphorylates MAPK7.
- MAPK7 phosphorylates NR4A1.

## Genes
- DUSP8 (102929344): dual specificity protein phosphatase 8 isoform X1 [K04459; EC 3.1.3.16, 3.1.3.48]
- FGF8 (102929419): fibroblast growth factor 8 isoform X1 [K04358]
- MAP2K4 (102929430): dual specificity mitogen-activated protein kinase kinase 4 isoform X1 [K04430; EC 2.7.12.2]
- SRF (102929455): LOW QUALITY PROTEIN: serum response factor [K04378]
- SOS2 (102929489): son of sevenless homolog 2 isoform X1 [K03099]
- FGF4 (102929495): fibroblast growth factor 4 [K04358]
- NFATC1 (102929542): nuclear factor of activated T-cells, cytoplasmic 1 isoform X2 [K04446]
- PDGFB (102929576): platelet-derived growth factor subunit B [K17386]
- CDC25B (102929649): M-phase inducer phosphatase 2 [K05866; EC 3.1.3.48]
- CSF1 (102929703): macrophage colony-stimulating factor 1 isoform X2 [K05453]
- TGFB3 (102929710): transforming growth factor beta-3 proprotein isoform X1 [K13377]
- FGF3 (102929722): fibroblast growth factor 3 [K04358]
- HGF (102929769): hepatocyte growth factor isoform X1 [K05460]
- PPP3CA (102929773): serine/threonine-protein phosphatase 2B catalytic subunit alpha isoform isoform X2 [K04348; EC 3.1.3.16]
- CACNG3 (102929829): voltage-dependent calcium channel gamma-3 subunit [K04868]
- RAF1 (102929883): RAF proto-oncogene serine/threonine-protein kinase isoform X1 [K04366; EC 2.7.11.1]
- AKT3 (102929975): RAC-gamma serine/threonine-protein kinase isoform X1 [K04456; EC 2.7.11.1]
- TAB1 (102930031): TGF-beta-activated kinase 1 and MAP3K7-binding protein 1 [K04403]
- STK4 (102930227): serine/threonine-protein kinase 4 isoform X2 [K04411]
- FGFR4 (102930286): fibroblast growth factor receptor 4 isoform X1 [K05095; EC 2.7.10.1]
- STMN1 (102930305): stathmin isoform X2 [K04381]
- 102930345: vascular endothelial growth factor receptor kdr-like isoform X2 [K05096; EC 2.7.10.1]
- ERBB3 (102930367): receptor tyrosine-protein kinase erbB-3 [K05084; EC 2.7.10.1]
- PDGFD (102930493): platelet-derived growth factor D isoform X1 [K05450]
- NFATC3 (102930539): nuclear factor of activated T-cells, cytoplasmic 3 isoform X1 [K17333]
- MAP3K3 (102930570): mitogen-activated protein kinase kinase kinase 3 [K04421; EC 2.7.11.25]
- STK3 (102930624): LOW QUALITY PROTEIN: serine/threonine-protein kinase 3 [K04412]
- RPS6KA4 (102930677): ribosomal protein S6 kinase alpha-4 [K16510; EC 2.7.11.1]
- 102930792: cytosolic phospholipase A2 gamma isoform X1 [K16342; EC 3.1.1.4]
- 102930962: cAMP-dependent protein kinase catalytic subunit alpha isoform X3 [K04345; EC 2.7.11.11]
- RPS6KA2 (102930971): ribosomal protein S6 kinase alpha-2 isoform X2 [K04373; EC 2.7.11.1]
- ANGPT2 (102930987): angiopoietin-2 isoform X1 [K05466]
- AREG (102931022): amphiregulin [K09782]
- PTPRR (102931142): receptor-type tyrosine-protein phosphatase R isoform X1 [K04458; EC 3.1.3.48]
- FGF23 (102931217): fibroblast growth factor 23 [K22428]
- EREG (102931244): proepiregulin [K09784]
- GNA12 (102931254): guanine nucleotide-binding protein subunit alpha-12 [K04346]
- CDC42 (102931327): cell division control protein 42 homolog isoform X1 [K04393]
- MAP2K2 (102931357): dual specificity mitogen-activated protein kinase kinase 2 [K04369; EC 2.7.12.2]
- RPS6KA5 (102931440): ribosomal protein S6 kinase alpha-5 isoform X1 [K04445; EC 2.7.11.1]
- ANGPT1 (102931442): angiopoietin-1 isoform X1 [K05465]
- FGF2 (102931444): fibroblast growth factor 2 [K18497]
- 102931859: mitogen-activated protein kinase kinase kinase 3 isoform X2 [K04421; EC 2.7.11.25]
- PPP3CB (102931885): serine/threonine-protein phosphatase 2B catalytic subunit beta isoform isoform X1 [K04348; EC 3.1.3.16]
- CACNG4 (102931893): voltage-dependent calcium channel gamma-4 subunit [K04869]
- FLT1 (102931972): vascular endothelial growth factor receptor 1 isoform X1 [K05096; EC 2.7.10.1]
- FGF1 (102931997): fibroblast growth factor 1 [K18496]
- EFNA4 (102932012): ephrin-A4 isoform X2 [K05462]
- IKBKB (102932073): inhibitor of nuclear factor kappa-B kinase subunit beta isoform X1 [K07209; EC 2.7.11.10]
- HSPA8 (102932086): heat shock cognate 71 kDa protein [K03283]
- CACNG6 (102932108): voltage-dependent calcium channel gamma-6 subunit [K04871]
- ECSIT (102932129): evolutionarily conserved signaling intermediate in Toll pathway, mitochondrial [K04405]
- FGF22 (102932179): fibroblast growth factor 22 [K04358]
- PPM1B (102932180): protein phosphatase 1B isoform X1 [K04461; EC 3.1.3.16]
- FLT3 (102932199): receptor-type tyrosine-protein kinase FLT3 isoform X1 [K05092; EC 2.7.10.1]
- EFNA3 (102932240): ephrin-A3 [K05462]
- IGF1 (102932263): insulin-like growth factor I [K05459]
- MAP2K7 (102932325): dual specificity mitogen-activated protein kinase kinase 7 isoform X9 [K04431; EC 2.7.12.2]
- PRKCG (102932331): LOW QUALITY PROTEIN: protein kinase C gamma type [K19663; EC 2.7.11.13]
- CACNG8 (102932343): voltage-dependent calcium channel gamma-8 subunit [K04873]
- FGF5 (102932399): fibroblast growth factor 5 [K04358]
- MAPT (102932440): microtubule-associated protein tau isoform X8 [K04380]
- NRTN (102932483): neurturin [K25414]
- FGF18 (102932554): fibroblast growth factor 18 [K04358]
- MAPK3 (102932555): mitogen-activated protein kinase 3 isoform X1 [K04371; EC 2.7.11.24]
- RASGRF1 (102932583): ras-specific guanine nucleotide-releasing factor 1 isoform X1 [K04349]
- CACNB4 (102932640): voltage-dependent L-type calcium channel subunit beta-4 isoform X1 [K04865]
- ELK4 (102932671): ETS domain-containing protein Elk-4 [K04376]
- VEGFB (102932696): vascular endothelial growth factor B isoform X1 [K05448]
- 102932780: C-crk adapter molecule crk [K04438]
- CHUK (102932800): inhibitor of nuclear factor kappa-B kinase subunit alpha [K04467; EC 2.7.11.10]
- MAPK10 (102932835): mitogen-activated protein kinase 10 isoform X4 [K04440; EC 2.7.11.24]
- NTF3 (102932951): neurotrophin-3 [K04356]
- 102932979: heat shock 70 kDa protein 1A [K03283]
- ARRB1 (102933073): beta-arrestin-1 isoform X3 [K04439]
- EGF (102933086): pro-epidermal growth factor isoform X1 [K04357]
- EPHA2 (102933302): ephrin type-A receptor 2 isoform X1 [K05103; EC 2.7.10.1]
- EGFR (102933326): epidermal growth factor receptor isoform X2 [K04361; EC 2.7.10.1]
- CACNA2D3 (102933361): voltage-dependent calcium channel subunit alpha-2/delta-3 isoform X1 [K04860]
- DUSP2 (102933465): dual specificity protein phosphatase 2 [K04459; EC 3.1.3.16, 3.1.3.48]
- CACNA1A (102933709): voltage-dependent P/Q-type calcium channel subunit alpha-1A isoform X15 [K04344]
- FGF9 (102933711): fibroblast growth factor 9 isoform X1 [K04358]
- CACNB2 (102933784): voltage-dependent L-type calcium channel subunit beta-2 isoform X5 [K04863]
- MAP3K6 (102933894): mitogen-activated protein kinase kinase kinase 6 isoform X1 [K04425; EC 2.7.11.25]
- 102933972: interleukin 1 beta [K04519]
- TEK (102934200): angiopoietin-1 receptor isoform X1 [K05121; EC 2.7.10.1]
- CACNA1D (102934282): voltage-dependent L-type calcium channel subunit alpha-1D isoform X1 [K04851]
- PLA2G4A (102934468): cytosolic phospholipase A2 isoform X1 [K16342; EC 3.1.1.4]
- DDIT3 (102934528): DNA damage-inducible transcript 3 protein isoform X1 [K04452]
- TP53 (102934531): cellular tumor antigen p53 [K04451]
- RPS6KA6 (102934696): ribosomal protein S6 kinase alpha-6 isoform X3 [K04373; EC 2.7.11.1]
- MKNK1 (102934703): MAP kinase-interacting serine/threonine-protein kinase 1 isoform X1 [K04372; EC 2.7.11.1]
- MAPK9 (102934812): mitogen-activated protein kinase 9 isoform X4 [K04440; EC 2.7.11.24]
- MAPK14 (102934859): mitogen-activated protein kinase 14 isoform X3 [K04441; EC 2.7.11.24]
- RPS6KA3 (102934881): ribosomal protein S6 kinase alpha-3 isoform X1 [K04373; EC 2.7.11.1]
- FGF10 (102934890): fibroblast growth factor 10 [K04358]
- MAPK8 (102935187): mitogen-activated protein kinase 8 isoform X1 [K04440; EC 2.7.11.24]
- INSR (102935205): insulin receptor isoform X1 [K04527; EC 2.7.10.1]
- PGF (102935251): placenta growth factor isoform X1 [K16859]
- GADD45A (102935322): growth arrest and DNA damage-inducible protein GADD45 alpha isoform X1 [K04402]
- CACNA1B (102935334): voltage-dependent N-type calcium channel subunit alpha-1B isoform X10 [K04849]
- 102935471: LOW QUALITY PROTEIN: heat shock 70 kDa protein 1A [K03283]
- MYD88 (102935478): myeloid differentiation primary response protein MyD88 [K04729]
- NGFR (102935599): tumor necrosis factor receptor superfamily member 16 [K02583]
- PDGFRA (102935642): platelet-derived growth factor receptor alpha [K04363; EC 2.7.10.1]
- DUSP16 (102935667): dual specificity protein phosphatase 16 [K04459; EC 3.1.3.16, 3.1.3.48]
- INS (102935680): insulin [K04526]
- FGF7 (102935697): fibroblast growth factor 7 isoform X1 [K04358]
- RASA2 (102935730): ras GTPase-activating protein 2 isoform X1 [K08053]
- KIT (102935862): mast/stem cell growth factor receptor Kit isoform X1 [K05091; EC 2.7.10.1]
- IGF2 (102935902): insulin-like growth factor II [K13769]
- MAP3K5 (102936034): mitogen-activated protein kinase kinase kinase 5 isoform X3 [K04426; EC 2.7.11.25]
- RAC2 (102936049): ras-related C3 botulinum toxin substrate 2 [K07860]
- MAP3K7 (102936052): mitogen-activated protein kinase kinase kinase 7 isoform X1 [K04427; EC 2.7.11.25]
- PAK1 (102936072): serine/threonine-protein kinase PAK 1 [K04409; EC 2.7.11.1]
- KDR (102936088): vascular endothelial growth factor receptor 2 isoform X1 [K05098; EC 2.7.10.1]
- DUSP6 (102936123): dual specificity protein phosphatase 6 [K21946; EC 3.1.3.16, 3.1.3.48]
- MAP3K4 (102936228): mitogen-activated protein kinase kinase kinase 4 isoform X1 [K04428; EC 2.7.11.25]
- 102936298: interleukin 1 beta [K04519]
- TNF (102936332): tumor necrosis factor [K03156]
- FGF17 (102936451): fibroblast growth factor 17 [K04358]
- KITLG (102936491): kit ligand [K05461]
- MAP3K8 (102936511): mitogen-activated protein kinase kinase kinase 8 [K04415; EC 2.7.11.25]
- PDGFA (102936738): platelet-derived growth factor subunit A isoform X1 [K04359]
- MAP3K21 (102936755): mitogen-activated protein kinase kinase kinase 21 isoform X1 [K17534; EC 2.7.11.25]
- 102936766: dual specificity protein phosphatase 10 isoform X1 [K20216; EC 3.1.3.16, 3.1.3.48]
- 102936869: cytosolic phospholipase A2 zeta [K16342; EC 3.1.1.4]
- MET (102936928): hepatocyte growth factor receptor isoform X1 [K05099; EC 2.7.10.1]
- DUSP5 (102937092): dual specificity protein phosphatase 5 [K04459; EC 3.1.3.16, 3.1.3.48]
- 102937094: cytosolic phospholipase A2 epsilon [K16342; EC 3.1.1.4]
- NTRK2 (102937131): BDNF/NT-3 growth factors receptor isoform X1 [K04360; EC 2.7.10.1]
- JUN (102937264): transcription factor AP-1 [K04448]
- 102937323: cytosolic phospholipase A2 epsilon [K16342; EC 3.1.1.4]
- VEGFC (102937370): vascular endothelial growth factor C isoform X3 [K05449]
- MAX (102937444): protein max isoform X1 [K04453]
- FGF6 (102937481): fibroblast growth factor 6 [K04358]
- 102937532: interleukin-1 receptor type 1 [K04386]
- 102937534: cAMP-dependent protein kinase catalytic subunit alpha-like [K04345; EC 2.7.11.11]
- 102937553: cytosolic phospholipase A2 epsilon [K16342; EC 3.1.1.4]
- FASLG (102937724): tumor necrosis factor ligand superfamily member 6 [K04389]
- 102937758: cAMP-dependent protein kinase catalytic subunit alpha isoform X1 [K04345; EC 2.7.11.11]
- 102937778: cytosolic phospholipase A2 epsilon isoform X1 [K16342; EC 3.1.1.4]
- RASGRP2 (102937915): RAS guanyl-releasing protein 2 isoform X1 [K12361]
- MAP4K4 (102937986): mitogen-activated protein kinase kinase kinase kinase 4 isoform X1 [K04407; EC 2.7.11.1]
- CSF1R (102937993): macrophage colony-stimulating factor 1 receptor isoform X1 [K05090; EC 2.7.10.1]
- MAPK11 (102938087): mitogen-activated protein kinase 11 isoform X6 [K04441; EC 2.7.11.24]
- 102938233: cytosolic phospholipase A2 beta [K16342; EC 3.1.1.4]
- CACNA2D1 (102938285): voltage-dependent calcium channel subunit alpha-2/delta-1 isoform X1 [K04858]
- CACNG2 (102938327): voltage-dependent calcium channel gamma-2 subunit isoform X1 [K04867]
- MAP4K2 (102938363): mitogen-activated protein kinase kinase kinase kinase 2 isoform X1 [K04414; EC 2.7.11.1]
- MAPK7 (102938366): mitogen-activated protein kinase 7 isoform X1 [K04464; EC 2.7.11.24]
- 102938426: fibroblast growth factor [K04358]
- MAP3K1 (102938448): mitogen-activated protein kinase kinase kinase 1 isoform X1 [K04416; EC 2.7.11.25]
- DUSP3 (102938518): dual specificity protein phosphatase 3 isoform X2 [K17614; EC 3.1.3.16, 3.1.3.48]
- FGFR2 (102938554): fibroblast growth factor receptor 2 isoform X3 [K05093; EC 2.7.10.1]
- BRAF (102938595): serine/threonine-protein kinase B-raf isoform X1 [K04365; EC 2.7.11.1]
- RAC3 (102938636): ras-related C3 botulinum toxin substrate 3 isoform X1 [K07861]
- IKBKG (102938812): NF-kappa-B essential modulator isoform X3 [K07210]
- TRAF6 (102938959): TNF receptor-associated factor 6 isoform X2 [K03175; EC 2.3.2.27]
- TAOK1 (102938969): serine/threonine-protein kinase TAO1 isoform X1 [K04429; EC 2.7.11.1]
- ERBB4 (102939092): receptor tyrosine-protein kinase erbB-4 isoform X2 [K05085; EC 2.7.10.1]
- PDGFC (102939099): platelet-derived growth factor C [K05450]
- ATF2 (102939131): cyclic AMP-dependent transcription factor ATF-2 isoform X1 [K04450]
- VEGFD (102939169): vascular endothelial growth factor D isoform X2 [K05449]
- MAP3K13 (102939329): mitogen-activated protein kinase kinase kinase 13 [K04422; EC 2.7.11.25]
- MAP2K3 (102939584): dual specificity mitogen-activated protein kinase kinase 3 isoform X2 [K04432; EC 2.7.12.2]
- PSPN (102939596): persephin [K25416]
- TRADD (102939626): tumor necrosis factor receptor type 1-associated DEATH domain protein [K03171]
- MAPKAPK5 (102939720): MAP kinase-activated protein kinase 5 isoform X1 [K04442; EC 2.7.11.1]
- MAP3K14 (102939834): mitogen-activated protein kinase kinase kinase 14 isoform X1 [K04466; EC 2.7.11.25]
- AKT1 (102939884): RAC-alpha serine/threonine-protein kinase isoform X2 [K04456; EC 2.7.11.1]
- NRK (102939942): nik-related protein kinase isoform X1 [K04407; EC 2.7.11.1]
- 102939944: angiopoietin 2 [K05466]
- FGFR3 (102939991): fibroblast growth factor receptor 3 isoform X1 [K05094; EC 2.7.10.1]
- NTRK1 (102940175): high affinity nerve growth factor receptor [K03176; EC 2.7.10.1]
- CACNA1C (102940198): voltage-dependent L-type calcium channel subunit alpha-1C isoform X1 [K04850]
- MAPK12 (102940215): mitogen-activated protein kinase 12 isoform X1 [K04441; EC 2.7.11.24]
- RASGRP3 (102940270): ras guanyl-releasing protein 3 isoform X1 [K12362]
- IRAK4 (102940314): interleukin-1 receptor-associated kinase 4 isoform X1 [K04733; EC 2.7.11.1]
- MAP3K9 (102940369): mitogen-activated protein kinase kinase kinase 9 isoform X2 [K04417; EC 2.7.11.25]
- RET (102940624): proto-oncogene tyrosine-protein kinase receptor Ret isoform X1 [K05126; EC 2.7.10.1]
- IL1RAP (102940652): interleukin 1 receptor accessory protein [K04723]
- CACNG7 (102940676): voltage-dependent calcium channel gamma-7 subunit [K04872]
- NFKB2 (102940803): nuclear factor NF-kappa-B p100 subunit isoform X3 [K04469]
- MAPKAPK3 (102940828): MAP kinase-activated protein kinase 3 isoform X1 [K04444; EC 2.7.11.1]
- FOS (102940899): proto-oncogene c-Fos [K04379]
- DUSP4 (102940901): dual specificity protein phosphatase 4 [K04459; EC 3.1.3.16, 3.1.3.48]
- MAPK8IP2 (102941062): LOW QUALITY PROTEIN: C-Jun-amino-terminal kinase-interacting protein 2 [K04435]
- TRAF2 (102941067): TNF receptor-associated factor 2 isoform X3 [K03173; EC 2.3.2.27]
- RASGRP1 (102941071): RAS guanyl-releasing protein 1 isoform X1 [K04350]
- RELB (102941136): transcription factor RelB isoform X1 [K09253]
- TAB2 (102941166): TGF-beta-activated kinase 1 and MAP3K7-binding protein 2 isoform X2 [K04404]
- RAPGEF2 (102941224): rap guanine nucleotide exchange factor 2 isoform X1 [K08018]
- FGF21 (102941236): fibroblast growth factor 21 [K22429]
- NR4A1 (102941279): nuclear receptor subfamily 4 group A member 1 [K04465]
- MAPK13 (102941338): mitogen-activated protein kinase 13 isoform X1 [K04441; EC 2.7.11.24]
- MAP3K2 (102941356): mitogen-activated protein kinase kinase kinase 2 isoform X2 [K04420; EC 2.7.11.25]
- KRAS (102941364): GTPase KRas isoform X1 [K07827]
- ARTN (102941410): artemin [K25415]
- NF1 (102941482): neurofibromin isoform X1 [K08052]
- MAP3K20 (102941563): mitogen-activated protein kinase kinase kinase 20 isoform X1 [K04424; EC 2.7.11.25]
- PRKCA (102941618): protein kinase C alpha type isoform X2 [K02677; EC 2.7.11.13]
- MKNK2 (102941663): MAP kinase-interacting serine/threonine-protein kinase 2 [K04372; EC 2.7.11.1]
- IGF1R (102941686): insulin-like growth factor 1 receptor isoform X1 [K05087; EC 2.7.10.1]
- PPP3CC (102941746): serine/threonine-protein phosphatase 2B catalytic subunit gamma isoform isoform X1 [K04348; EC 3.1.3.16]
- CACNG5 (102941845): voltage-dependent calcium channel gamma-5 subunit [K04870]
- MAP4K3 (102941872): mitogen-activated protein kinase kinase kinase kinase 3 isoform X1 [K04406; EC 2.7.11.1]
- ATF4 (102941988): cyclic AMP-dependent transcription factor ATF-4 [K04374]
- TGFBR1 (102942001): TGF-beta receptor type-1 isoform X1 [K04674; EC 2.7.11.30]
- CASP3 (102942062): caspase-3 [K02187; EC 3.4.22.56]
- PRKCB (102942074): protein kinase C beta type isoform X1 [K19662; EC 2.7.11.13]
- BDNF (102942197): brain-derived neurotrophic factor isoform X3 [K04355]
- CACNA1I (102942211): voltage-dependent T-type calcium channel subunit alpha-1I [K04856]
- MAPK1 (102942218): mitogen-activated protein kinase 1 isoform X1 [K04371; EC 2.7.11.24]
- CACNG1 (102942219): voltage-dependent calcium channel gamma-1 subunit [K04866]
- RPS6KA1 (102942323): ribosomal protein S6 kinase alpha-1 isoform X1 [K04373; EC 2.7.11.1]
- SOS1 (102942399): son of sevenless homolog 1 isoform X1 [K03099]
- CACNB3 (102942404): voltage-dependent L-type calcium channel subunit beta-3 isoform X1 [K04864]
- EFNA1 (102942415): ephrin-A1 isoform X1 [K05462]
- TAOK3 (102942492): serine/threonine-protein kinase TAO3 isoform X1 [K04429; EC 2.7.11.1]
- 102942493: ephrin-A [K05462]
- CRKL (102942619): crk-like protein [K04438]
- TNFRSF1A (102942749): tumor necrosis factor receptor superfamily member 1A isoform X8 [K03158]
- VEGFA (102942789): vascular endothelial growth factor A isoform X1 [K05448]
- FGFR1 (102942878): fibroblast growth factor receptor 1 isoform X3 [K04362; EC 2.7.10.1]
- 102942934: cytosolic phospholipase A2 gamma isoform X3 [K16342; EC 3.1.1.4]
- MAP2K6 (102942953): dual specificity mitogen-activated protein kinase kinase 6 [K04433; EC 2.7.12.2]
- 102943017: GTPase KRas [K07827]
- PPM1A (102943068): protein phosphatase 1A isoform X1 [K04457; EC 3.1.3.16]
- PAK2 (102943108): serine/threonine-protein kinase PAK 2 [K04410; EC 2.7.11.1]
- MYC (102943256): myc proto-oncogene protein isoform X1 [K04377]
- PRKACB (102943305): cAMP-dependent protein kinase catalytic subunit beta isoform X1 [K04345; EC 2.7.11.11]
- GADD45G (102943336): growth arrest and DNA damage-inducible protein GADD45 gamma [K04402]
- MAP3K12 (102943511): mitogen-activated protein kinase kinase kinase 12 [K04423; EC 2.7.11.25]
- RASGRF2 (102943951): ras-specific guanine nucleotide-releasing factor 2 isoform X2 [K12326]
- RASA1 (102944043): ras GTPase-activating protein 1 [K04352]
- MECOM (102944134): histone-lysine N-methyltransferase MECOM isoform X5 [K04462; EC 2.1.1.367]
- MRAS (102944213): ras-related protein M-Ras [K07831]
- NGF (102944320): beta-nerve growth factor [K02582]
- FLT4 (102944420): vascular endothelial growth factor receptor 3 isoform X1 [K05097; EC 2.7.10.1]
- EFNA5 (102944436): ephrin-A5 isoform X1 [K05462]
- FAS (102944566): tumor necrosis factor receptor superfamily member 6 isoform X1 [K04390]
- NFKB1 (102944582): nuclear factor NF-kappa-B p105 subunit isoform X2 [K02580]
- PDGFRB (102944650): platelet-derived growth factor receptor beta [K05089; EC 2.7.10.1]
- MEF2C (102944657): myocyte-specific enhancer factor 2C isoform X10 [K04454]
- PTPN7 (102944721): tyrosine-protein phosphatase non-receptor type 7 isoform X2 [K18019; EC 3.1.3.48]
- CACNA1H (102944744): voltage-dependent T-type calcium channel subunit alpha-1H isoform X1 [K04855]
- ANGPT4 (102944754): angiopoietin-4 [K05467]
- CACNA2D2 (102944836): voltage-dependent calcium channel subunit alpha-2/delta-2 isoform X2 [K04859]
- CACNB1 (102944895): voltage-dependent L-type calcium channel subunit beta-1 isoform X1 [K04862]
- CACNA2D4 (102944927): voltage-dependent calcium channel subunit alpha-2/delta-4 isoform X1 [K04861]
- CRK (102944956): adapter molecule crk isoform X1 [K04438]
- HSPB1 (102944991): heat shock protein beta-1 [K04455]
- MAPK8IP3 (102945157): C-Jun-amino-terminal kinase-interacting protein 3 isoform X1 [K04436]
- GRB2 (102945306): growth factor receptor-bound protein 2 isoform X1 [K04364]
- FGF20 (102945353): fibroblast growth factor 20 [K04358]
- DUSP10 (102945511): dual specificity protein phosphatase 10 [K20216; EC 3.1.3.16, 3.1.3.48]
- MAP2K1 (102945547): dual specificity mitogen-activated protein kinase kinase 1 isoform X1 [K04368; EC 2.7.12.2]
- GADD45B (102945688): growth arrest and DNA damage-inducible protein GADD45 beta [K04402]
- PPP5C (102945814): serine/threonine-protein phosphatase 5 isoform X1 [K04460; EC 3.1.3.16]
- RAC1 (102945867): ras-related C3 botulinum toxin substrate 1 isoform X2 [K04392]
- MAP3K11 (102946051): mitogen-activated protein kinase kinase kinase 11 [K04419; EC 2.7.11.25]
- CACNA1E (102946100): voltage-dependent R-type calcium channel subunit alpha-1E isoform X1 [K04852]
- TGFB2 (102946116): transforming growth factor beta-2 proprotein [K13376]
- NLK (102946225): serine/threonine-protein kinase NLK isoform X1 [K04468; EC 2.7.11.24]
- GDNF (102946253): glial cell line-derived neurotrophic factor isoform X1 [K05452]
- HRAS (102946454): GTPase HRas [K02833]
- 102946534: LOW QUALITY PROTEIN: TGF-beta receptor type-2 [K04388; EC 2.7.11.30]
- RRAS2 (102946618): ras-related protein R-Ras2 isoform X2 [K07830]
- ERBB2 (102946701): receptor tyrosine-protein kinase erbB-2 [K05083; EC 2.7.10.1]
- MAPK8IP1 (102946734): C-Jun-amino-terminal kinase-interacting protein 1 isoform X1 [K04434]
- MAP2K5 (102946856): dual specificity mitogen-activated protein kinase kinase 5 isoform X1 [K04463; EC 2.7.12.2]
- DAXX (102946954): death domain-associated protein 6 isoform X1 [K02308]
- FGF16 (102947001): fibroblast growth factor 16 [K04358]
- TGFBR2 (102947040): TGF-beta receptor type-2 isoform X1 [K04388; EC 2.7.11.30]
- TAOK2 (102947056): serine/threonine-protein kinase TAO2 isoform X1 [K04429; EC 2.7.11.1]
- DUSP7 (102947093): dual specificity protein phosphatase 7 [K04459; EC 3.1.3.16, 3.1.3.48]
- 102947120: heat shock cognate 71 kDa protein [K03283]
- CACNA1G (102947238): voltage-dependent T-type calcium channel subunit alpha-1G isoform X1 [K04854]
- RELA (102947354): transcription factor p65 isoform X1 [K04735]
- TGFA (102947389): protransforming growth factor alpha [K08774]
- 102947510: cytosolic phospholipase A2 zeta [K16342; EC 3.1.1.4]
- GNG12 (102947603): guanine nucleotide-binding protein G(I)/G(S)/G(O) subunit gamma-12 [K04347]
- AKT2 (102947630): RAC-beta serine/threonine-protein kinase [K04456; EC 2.7.11.1]
- LAMTOR3 (102947682): ragulator complex protein LAMTOR3 isoform X1 [K04370]
- 102947735: cytosolic phospholipase A2 epsilon [K16342; EC 3.1.1.4]
- 102947773: tumor necrosis factor receptor superfamily member 16 [K02583]
- RAP1B (102947916): ras-related protein Rap-1b isoform X1 [K07836]
- RAP1A (102948045): ras-related protein Rap-1A [K04353]
- DUSP1 (102948279): dual specificity protein phosphatase 1 [K21278; EC 3.1.3.16, 3.1.3.48]
- MAPKAPK2 (102948283): MAP kinase-activated protein kinase 2 [K04443; EC 2.7.11.1]
- FGF19 (102948383): fibroblast growth factor 19 [K22603]
- PPP3R1 (114020194): calcineurin subunit B type 1 isoform X1 [K06268]
- CACNA1S (114020321): voltage-dependent L-type calcium channel subunit alpha-1S isoform X1 [K04857]
- RASGRP4 (114021289): RAS guanyl-releasing protein 4 [K12363]
- TGFB1 (114022153): transforming growth factor beta-1 proprotein [K13375]
- MAP3K10 (114022375): mitogen-activated protein kinase kinase kinase 10 [K04418; EC 2.7.11.25]
- PPM1N (119564339): probable protein phosphatase 1N [K04457; EC 3.1.3.16]
- 119564394: placenta growth factor [K16859]
- 119564816: cAMP-dependent protein kinase catalytic subunit alpha-like isoform X2 [K04345; EC 2.7.11.11]
- RRAS (119564937): ras-related protein R-Ras [K07830]
- 119566508: LOW QUALITY PROTEIN: serine\/threonine-protein kinase NLK2-like [K04468; EC 2.7.11.24]
- 119567853: cytosolic phospholipase A2 gamma [K16342; EC 3.1.1.4]
- 122463396: guanine nucleotide-binding protein G(I)/G(S)/G(O) subunit gamma-7-like [K04347]
- PTPN5 (122466341): tyrosine-protein phosphatase non-receptor type 5 [K18018; EC 3.1.3.48]

## Compounds on the reference map, across all species
Calcium cation; Diacylglycerol; Lipopolysaccharide; 3',5'-Cyclic AMP; D-myo-Inositol 1,4,5-trisphosphate

## Diseases
- Short-rib thoracic dysplasia (H02157)

## Related pathways
- Phosphatidylinositol signaling system; Cell cycle; p53 signaling pathway; Apoptosis; Wnt signaling pathway
